16bestgem Ectocarpus crouaniorum 2c MALE: noradrenaline and adrenaline degradation
Organism: Ectocarpus crouaniorum
4 reactions and 2 genes.

reaction | equation | compartment | EC | gene rule | PMID
S-Adenosyl-L-methionine:catechol O-methyltransferase | S-adenosyl-L-methionine + (R)-noradrenaline => normetanephrine + S-adenosyl-L-homocysteine + H+ | cytosol | - | (E_crouaniorum_2c_M_contig34_10357_1) or (E_crouaniorum_2c_M_contig16_3370_1) or (E_crouaniorum_2c_M_contig34_10357_1 and E_crouaniorum_2c_M_contig16_3370_1) | -
S-Adenosyl-L-methionine:catechol O-methyltransferase | S-adenosyl-L-methionine + (R)-adrenaline => metanephrine + S-adenosyl-L-homocysteine + H+ | cytosol | - | (E_crouaniorum_2c_M_contig16_3370_1) or (E_crouaniorum_2c_M_contig34_10357_1 and E_crouaniorum_2c_M_contig16_3370_1) or (E_crouaniorum_2c_M_contig34_10357_1) | -
3,4-dihydroxyphenylglycol O-methyltransferase | S-adenosyl-L-methionine + 3,4-dihydroxyphenylglycol => 3-methoxy-4-hydroxyphenylglycol + S-adenosyl-L-homocysteine + H+ | cytosol | - | (E_crouaniorum_2c_M_contig16_3370_1) or (E_crouaniorum_2c_M_contig34_10357_1 and E_crouaniorum_2c_M_contig16_3370_1) or (E_crouaniorum_2c_M_contig34_10357_1) | -
3,4-dihydroxymandelate O-methyltransferase | S-adenosyl-L-methionine + 3,4-dihydroxymandelate => vanillylmandelate + S-adenosyl-L-homocysteine + H+ | cytosol | - | (E_crouaniorum_2c_M_contig16_3370_1) or (E_crouaniorum_2c_M_contig34_10357_1 and E_crouaniorum_2c_M_contig16_3370_1) or (E_crouaniorum_2c_M_contig34_10357_1) | -